Peptidoglycan biosynthesis in Mycolicibacterium sediminis

Class: Cell wall biogenesis. Proteins placed by automatic annotation (unreviewed entries).

Member: D-alanine--D-alanine ligase (EC 6.3.2.4). Genes: ddl (MSEDJ_33500, A0A7I7QSG8)
  2 D-alanine + ATP = D-alanyl-D-alanine + ADP + phosphate + H(+) [RHEA:11224]
Member: UDP-N-acetylmuramate dehydrogenase (EC 1.3.1.98). Genes: murB (MSEDJ_20050, A0A7I7QND2)
  UDP-N-acetyl-alpha-D-muramate + NADP(+) = UDP-N-acetyl-3-O-(1-carboxyvinyl)-alpha-D-glucosamine + NADPH + H(+) [RHEA:12248]
Member: UDP-N-acetylmuramoyl-L-alanine--D-glutamate ligase (EC 6.3.2.9). Genes: murD (MSEDJ_37830, A0A7I7QUM4)
  UDP-N-acetyl-alpha-D-muramoyl-L-alanine + D-glutamate + ATP = UDP-N-acetyl-alpha-D-muramoyl-L-alanyl-D-glutamate + ADP + phosphate + H(+) [RHEA:16429]
Member: UDP-N-acetylglucosamine 1-carboxyvinyltransferase (EC 2.5.1.7). Genes: murA (MSEDJ_51930, A0A7I7QYK3)
  phosphoenolpyruvate + UDP-N-acetyl-alpha-D-glucosamine = UDP-N-acetyl-3-O-(1-carboxyvinyl)-alpha-D-glucosamine + phosphate [RHEA:18681]
Member: UDP-N-acetylmuramate--L-alanine ligase (EC 6.3.2.8). Genes: murC (MSEDJ_46250, A0A7I7QVX0)
  UDP-N-acetyl-alpha-D-muramate + L-alanine + ATP = UDP-N-acetyl-alpha-D-muramoyl-L-alanine + ADP + phosphate + H(+) [RHEA:23372]
Member: UDP-N-acetylmuramoyl-L-alanyl-D-glutamate--2,6-diaminopimelate ligase (EC 6.3.2.13). Genes: murE (MSEDJ_46300, A0A7I7QW53)
  UDP-N-acetyl-alpha-D-muramoyl-L-alanyl-D-glutamate + meso-2,6-diaminopimelate + ATP = UDP-N-acetyl-alpha-D-muramoyl-L-alanyl-gamma-D-glutamyl-meso-2,6-diaminopimelate + ADP + phosphate + H(+) [RHEA:23676]
Member: peptidoglycan glycosyltransferase (EC 2.4.99.28). Genes: ftsW (MSEDJ_46270, A0A7I7QW38)
  [GlcNAc-(1->4)-Mur2Ac(oyl-L-Ala-gamma-D-Glu-L-Lys-D-Ala-D-Ala)](n)-di-trans,octa-cis-undecaprenyl diphosphate + beta-D-GlcNAc-(1->4)-Mur2Ac(oyl-L-Ala-gamma-D-Glu-L-Lys-D-Ala-D-Ala)-di-trans,octa-cis-undecaprenyl diphosphate = [GlcNAc-(1->4)-Mur2Ac(oyl-L-Ala-gamma-D-Glu-L-Lys-D-Ala-D-Ala)](n+1)-di-trans,octa-cis-undecaprenyl diphosphate + di-trans,octa-cis-undecaprenyl diphosphate + H(+) [RHEA:23708]
Member: UDP-N-acetylmuramoyl-tripeptide--D-alanyl-D-alanine ligase (EC 6.3.2.10). Genes: murF (MSEDJ_46290, A0A7I7QW03)
  D-alanyl-D-alanine + UDP-N-acetyl-alpha-D-muramoyl-L-alanyl-gamma-D-glutamyl-meso-2,6-diaminopimelate + ATP = UDP-N-acetyl-alpha-D-muramoyl-L-alanyl-gamma-D-glutamyl-meso-2,6-diaminopimeloyl-D-alanyl-D-alanine + ADP + phosphate + H(+) [RHEA:28374]
Member: phospho-N-acetylmuramoyl-pentapeptide-transferase (EC 2.7.8.13). Genes: mraY (MSEDJ_46280, A0A7I7QW76)
  UDP-N-acetyl-alpha-D-muramoyl-L-alanyl-gamma-D-glutamyl-meso-2,6-diaminopimeloyl-D-alanyl-D-alanine + di-trans,octa-cis-undecaprenyl phosphate = di-trans,octa-cis-undecaprenyl diphospho-N-acetyl-alpha-D-muramoyl-L-alanyl-D-glutamyl-meso-2,6-diaminopimeloyl-D-alanyl-D-alanine + UMP [RHEA:28386]
Member: undecaprenyldiphospho-muramoylpentapeptide beta-N-acetylglucosaminyltransferase (EC 2.4.1.227). Genes: murG (MSEDJ_46260, A0A7I7QXG2)
  di-trans,octa-cis-undecaprenyl diphospho-N-acetyl-alpha-D-muramoyl-L-alanyl-D-glutamyl-meso-2,6-diaminopimeloyl-D-alanyl-D-alanine + UDP-N-acetyl-alpha-D-glucosamine = di-trans,octa-cis-undecaprenyl diphospho-[N-acetyl-alpha-D-glucosaminyl-(1->4)]-N-acetyl-alpha-D-muramoyl-L-alanyl-D-glutamyl-meso-2,6-diaminopimeloyl-D-alanyl-D-alanine + UDP + H(+) [RHEA:31227]
Member: lipid II isoglutaminyl synthase (glutamine-hydrolyzing) (EC 6.3.5.13); glutaminase (EC 3.5.1.2). Genes: gatD (MSEDJ_05110, A0A7I7QJG9)
  beta-D-GlcNAc-(1->4)-Mur2Ac(oyl-L-Ala-gamma-D-Glu-L-Lys-D-Ala-D-Ala)-di-trans,octa-cis-undecaprenyl diphosphate + L-glutamine + ATP + H2O = beta-D-GlcNAc-(1->4)-Mur2Ac(oyl-L-Ala-D-isoglutaminyl-L-Lys-D-Ala-D-Ala)-di-trans,octa-cis-undecaprenyl diphosphate + L-glutamate + ADP + phosphate + H(+) [RHEA:57928]
  L-glutamine + H2O = L-glutamate + NH4(+) [RHEA:15889]
Member: lipid II isoglutaminyl synthase (glutamine-hydrolyzing) (EC 6.3.5.13). Genes: murT (MSEDJ_05100, A0A7I7QJI7)
  beta-D-GlcNAc-(1->4)-Mur2Ac(oyl-L-Ala-gamma-D-Glu-L-Lys-D-Ala-D-Ala)-di-trans,octa-cis-undecaprenyl diphosphate + L-glutamine + ATP + H2O = beta-D-GlcNAc-(1->4)-Mur2Ac(oyl-L-Ala-D-isoglutaminyl-L-Lys-D-Ala-D-Ala)-di-trans,octa-cis-undecaprenyl diphosphate + L-glutamate + ADP + phosphate + H(+) [RHEA:57928]
  beta-D-GlcNAc-(1->4)-Mur2Ac(oyl-L-Ala-gamma-D-O-P-Glu-L-Lys-D-Ala-D-Ala)-di-trans,octa-cis-undecaprenyl diphosphate + NH4(+) = beta-D-GlcNAc-(1->4)-Mur2Ac(oyl-L-Ala-D-isoglutaminyl-L-Lys-D-Ala-D-Ala)-di-trans,octa-cis-undecaprenyl diphosphate + phosphate + H(+) [RHEA:57932]
  beta-D-GlcNAc-(1->4)-Mur2Ac(oyl-L-Ala-gamma-D-Glu-L-Lys-D-Ala-D-Ala)-di-trans,octa-cis-undecaprenyl diphosphate + ATP = beta-D-GlcNAc-(1->4)-Mur2Ac(oyl-L-Ala-gamma-D-O-P-Glu-L-Lys-D-Ala-D-Ala)-di-trans,octa-cis-undecaprenyl diphosphate + ADP [RHEA:59488]
Member: UDP-N-acetyl-alpha-D-muramoyl-L-alanyl-L-glutamate epimerase (EC 5.1.1.23). Genes: murL (MSEDJ_37820, A0A7I7QUW7)
  UDP-N-acetyl-alpha-D-muramoyl-L-alanyl-L-glutamate + ATP + H2O = UDP-N-acetyl-alpha-D-muramoyl-L-alanyl-D-glutamate + AMP + diphosphate + H(+) [RHEA:58812]
Other members. Genes: MSEDJ_08260 (A0A7I7QKV0), MSEDJ_10210 (A0A7I7QKY3), MSEDJ_14790 (A0A7I7QM24), MSEDJ_17650 (A0A7I7QMQ5), MSEDJ_20060 (A0A7I7QPD7), MSEDJ_42860 (A0A7I7QW01), MSEDJ_49900 (A0A7I7QX30), MSEDJ_56200 (A0A7I7QYT5), MSEDJ_56380 (A0A7I7QZ03), MSEDJ_56410 (A0A7I7QZ48), MSEDJ_56030 (A0A7I7QZX1)
